L-serine biosynthesis in Streptomyces agglomeratus

Class: Amino-acid biosynthesis. Proteins placed by automatic annotation (unreviewed entries).

Sub-pathway: L-serine from 3-phospho-D-glycerate
Step 1 of 3: phosphoglycerate dehydrogenase (EC 1.1.1.95); 2-oxoglutarate reductase (EC 1.1.1.399). Genes: AS594_10690 (A0A1E5P5P7)
  (2R)-3-phosphoglycerate + NAD(+) = 3-phosphooxypyruvate + NADH + H(+) [RHEA:12641]
  (R)-2-hydroxyglutarate + NAD(+) = 2-oxoglutarate + NADH + H(+) [RHEA:49612]
Step 2 of 3: phosphoserine transaminase (EC 2.6.1.52). Genes: serC (AS594_19555, A0A1E5P9Z9)
  O-phospho-L-serine + 2-oxoglutarate = 3-phosphooxypyruvate + L-glutamate [RHEA:14329]
  4-(phosphooxy)-L-threonine + 2-oxoglutarate = (R)-3-hydroxy-2-oxo-4-phosphooxybutanoate + L-glutamate [RHEA:16573]
Step 3 of 3: phosphoserine phosphatase (EC 3.1.3.3). Genes: AS594_26745 (A0A1E5PDD2)
  O-phospho-D-serine + H2O = D-serine + phosphate [RHEA:24873]
  O-phospho-L-serine + H2O = L-serine + phosphate [RHEA:21208]
